MapMan bin: Cytoskeleton organisation > actin and tubulin folding > Prefoldin co-chaperone complex > component PFD3
Species: Oryza brachyantha
Database: MapMan bin assignment (PLAZA 5.0)
Identifier: 20.3.2.3
Parent bin: Cytoskeleton organisation > actin and tubulin folding > Prefoldin co-chaperone complex

Genes assigned to this bin (1):
- LOC102721323 (probable prefoldin subunit 3)
